Disease: ovarian mucinous neoplasm
Species: Mus musculus
Database: Rat Genome Database disease ontology annotations
Description: An ovary epithelial cancer that is characterized by the presence of mucin.
Identifier: DOID:6067
Synonyms: malignant ovarian mucinous neoplasm; mucinous tumor of ovary; ovarian mucinous tumor
Parent terms: is a ovary epithelial cancer
Evidence codes: ISO sequence orthology

Genes annotated directly (1):
- Pten (phosphatase and tensin homolog): ISO from ClinVar PMID:21720365
